Organism: Ezakiella massiliensis Marseille-P2951T, genome GCF_900120165.1 (Tissierellia); 8 of 23 orthologous groups of one pathway present.

- AroGA, 3-deoxy-D-arabino-heptulosonate 7-phosphate (DAHP) synthase (COG2876; EC 2.5.1.54): BQ4440_RS02190 (WP_075573805.1, 237 aa)
  D-erythrose 4-phosphate + phosphoenolpyruvate + H2O = 7-phospho-2-dehydro-3-deoxy-D-arabino-heptonate + phosphate
- AroB, 3-dehydroquinate synthetase (COG0337; EC 4.2.3.4): BQ4440_RS02185 (WP_075573804.1, 320 aa)
  7-phospho-2-dehydro-3-deoxy-D-arabino-heptonate = 3-dehydroquinate + phosphate
- AroQ, 3-dehydroquinate dehydratase (COG0757; EC 4.2.1.10): BQ4440_RS02165 (WP_075573800.1, 142 aa)
  3-dehydroquinate = 3-dehydroshikimate + H2O
- AroE, Shikimate 5-dehydrogenase (COG0169; EC 1.1.1.25): BQ4440_RS02195 (WP_075573806.1, 243 aa)
  shikimate + NADP(+) = 3-dehydroshikimate + NADPH + H(+)
- AroK, Shikimate kinase (COG0703; EC 2.7.1.71): BQ4440_RS02170 (WP_075573801.1, 164 aa)
  shikimate + ATP = 3-phosphoshikimate + ADP + H(+)
- AroA, 5-enolpyruvylshikimate-3-phosphate synthase (COG0128; EC 2.5.1.19): BQ4440_RS02180 (WP_075573803.1, 367 aa)
  3-phosphoshikimate + phosphoenolpyruvate = 5-O-(1-carboxyvinyl)-3-phosphoshikimate + phosphate
- AroC, Chorismate synthase (COG0082; EC 4.2.3.5): BQ4440_RS02175 (WP_075573802.1, 307 aa)
  5-O-(1-carboxyvinyl)-3-phosphoshikimate = chorismate + phosphate
- AroH, Chorismate mutase AroH (COG4401; EC 5.4.99.5): BQ4440_RS01275 (WP_075573636.1, 117 aa)
  chorismate = prephenate
Not found in this genome: AroG1 (COG0722), AroG2 (COG3200), AroD (COG0710), AroK2 (COG1685), PheA (COG1605), PheA2 (COG0077), TyrA (COG0287), TrpE (COG0147), PabA (COG0512), TrpD (COG0547), TrpF (COG0135), TrpC (COG0134), TrpA (COG0159), TrpB (COG0133), TrpB2 (COG1350)

Pathway or system: Aromatic amino acid biosynthesis.
